Organism: Smittium mucronatum. Proteins placed by automatic annotation (unreviewed entries).

Sub-pathway: dimethylallyl diphosphate from isopentenyl diphosphate
Step 1 of 1: isopentenyl-diphosphate Delta-isomerase (EC 5.3.3.2). Genes: AYI68_g3547 (A0A1R0GZM6)
  isopentenyl diphosphate = dimethylallyl diphosphate [RHEA:23284]

Pathway: dimethylallyl diphosphate biosynthesis (isoprenoid biosynthesis) in Smittium mucronatum.
